MapMan bin: Cell cycle organisation > mitosis and meiosis > meiotic recombination > meiotic double strand break initiation > meiotic topoisomerase-VI complex > component a/SPO11
Species: Zea mays
Database: MapMan bin assignment (PLAZA 5.0)
Identifier: 13.3.5.2.1.1
Parent bin: Cell cycle organisation > mitosis and meiosis > meiotic recombination > meiotic double strand break initiation > meiotic topoisomerase-VI complex

Genes assigned to this bin (1):
- LOC100216726 (uncharacterized LOC100216726)
